One subsystem of AGORA2 Prevotella melaninogenica D18, a genome-scale metabolic model of Prevotella melaninogenica D18, version 2.01: 4 reactions and 10 genes.
Reactions are grouped by the subsystem they have in other AGORA2 strains.

1. Alanyl Aminopeptidase (Cys-Gly), EC 3.4.11.1, 3.4.11.2, 3.4.11.23, 3.4.13.-, 3.4.13.18
   L-cysteinylglycine + H2O → L-cysteine + Glycine  (cytoplasm)
   Genes: HMPREF0660_RS04495 or HMPREF0660_RS12375 or HMPREF0660_RS04550 or HMPREF0660_RS11135

2. Glutathione: 15-HPETE oxidoreductase
   15(S)-HPETE(1-) + 2 Reduced glutathione ⇌ Oxidized glutathione + H2O + (15S)-15-Hydroxy-5,8,11-cis-13-trans-eicosatetraenoate  (cytoplasm)
   Genes: WP_004361303.1 or HMPREF0660_RS10960 or WP_036885732.1 or WP_004359516.1

3. Glutathione Peroxidase, EC 1.11.1.9
   2 Reduced glutathione + Hydrogen peroxide → Oxidized glutathione + 2 H2O  (cytoplasm)
   Genes: HMPREF0660_RS10960 or WP_036885732.1 or WP_004359516.1 or WP_004361303.1 or HMPREF0660_RS10960 or WP_036885732.1 or WP_004359516.1 or WP_004361303.1

4. trypanothione:hydroperoxide oxidoreductase
   N1,N8-Bis(glutathionyl)spermidine + Hydroperoxide ⇌ H2O + ROH + Trypanothione disulfide  (cytoplasm)
   Genes: WP_004358646.1 or WP_004361409.1

Genes: HMPREF0660_RS04495, HMPREF0660_RS12375, HMPREF0660_RS04550, HMPREF0660_RS11135, WP_004361303.1, HMPREF0660_RS10960, WP_036885732.1, WP_004359516.1, WP_004358646.1, WP_004361409.1

Subsystem: Glutathione metabolism